Phospholipid metabolism in Oxylabes madagascariensis

Class: Lipid metabolism. Proteins placed by automatic annotation (unreviewed entries).

Other members. Genes: Plpp4_0 (OXYMAD_R04801, A0A7L2QME3), Plpp4_1 (OXYMAD_R08581, A0A7L2R6Y1)
